Pathway: Alanine, aspartate and glutamate metabolism - Halostagnicola larsenii
KEGG pathway hlr00250
Organism: Halostagnicola larsenii (Prokaryotes > Archaea > Methanobacteriota > Halostagnicola)
Projected from a reference pathway through KEGG orthologs, so not all of it need apply to this organism.
Class: Metabolism > Amino acid metabolism

[GABA (gamma-Aminobutyrate) shunt (module M00027, partly present)]
Step 1: L-Glutamate => 4-Aminobutanoate. Reaction R00261. No gene is listed for this step.
Step 2: 4-Aminobutanoate <=> Succinate semialdehyde. 4-Aminobutanoate + 2-Oxoglutarate <=> Succinate semialdehyde + L-Glutamate (R01648, EC 2.6.1.19). Catalysed by 4-aminobutyrate aminotransferase: HALLA_02225; 4-aminobutyrate aminotransferase / (S)-3-amino-2-methylpropionate transaminase / 5-aminovalerate transaminase: HALLA_20700.
Step 3: Succinate semialdehyde => Succinate. Succinate semialdehyde + NAD+ + H2O <=> Succinate + NADH + H+ (R00713, EC 1.2.1.16). Catalysed by succinate-semialdehyde dehydrogenase / glutarate-semialdehyde dehydrogenase: HALLA_10285. Alternatively: Succinate semialdehyde + NADP+ + H2O <=> Succinate + NADPH + H+ (R00714, EC 1.2.1.16, 1.2.1.79). Catalysed by succinate-semialdehyde dehydrogenase / glutarate-semialdehyde dehydrogenase: HALLA_10285.

[Further reactions]
* L-Glutamate <=> Ammonia + 2-Oxoglutarate. L-Glutamate + NAD+ + H2O <=> 2-Oxoglutarate + Ammonia + NADH + H+ (R00243, EC 1.4.1.3). Catalysed by glutamate dehydrogenase (NAD(P)+): HALLA_10295, HALLA_15945.
* L-Glutamate <=> Ammonia + 2-Oxoglutarate. L-Glutamate + NADP+ + H2O <=> 2-Oxoglutarate + Ammonia + NADPH + H+ (R00248, EC 1.4.1.3). Catalysed by glutamate dehydrogenase (NAD(P)+): HALLA_10295, HALLA_15945.
* L-Glutamate => L-Glutamine. ATP + L-Glutamate + Ammonia <=> ADP + Orthophosphate + L-Glutamine (R00253, EC 6.3.1.2). Catalysed by glutamine synthetase: HALLA_16735.
* L-Glutamine => Ammonia + L-Glutamate. L-Glutamine + H2O <=> L-Glutamate + Ammonia (R00256, EC 3.5.1.2, 6.3.5.5). Catalysed by carbamoyl-phosphate synthase large subunit: HALLA_16280; carbamoyl-phosphate synthase small subunit: HALLA_08485; phosphoribosylformylglycinamidine synthase subunit PurQ / glutaminase: HALLA_06700.
* L-Glutamine => Carbamoyl phosphate. 2 ATP + L-Glutamine + HCO3- + H2O <=> 2 ADP + Orthophosphate + L-Glutamate + Carbamoyl phosphate (R00575, EC 6.3.5.5). Catalysed by carbamoyl-phosphate synthase large subunit: HALLA_16280; carbamoyl-phosphate synthase small subunit: HALLA_08485.
* L-Glutamine => D-Glucosamine 6-phosphate. L-Glutamine + D-Fructose 6-phosphate <=> L-Glutamate + D-Glucosamine 6-phosphate (R00768, EC 2.6.1.16). Catalysed by glutamine---fructose-6-phosphate transaminase (isomerizing): HALLA_13650, HALLA_14035, HALLA_21290.
* L-Glutamine => 5-Phosphoribosylamine. 5-Phosphoribosylamine + Diphosphate + L-Glutamate <=> L-Glutamine + 5-Phospho-alpha-D-ribose 1-diphosphate + H2O (R01072, EC 2.4.2.14). Catalysed by amidophosphoribosyltransferase: HALLA_14985.
* Pyruvate => L-Alanine. L-Alanine + NAD+ + H2O <=> Pyruvate + Ammonia + NADH + H+ (R00396, EC 1.4.1.1). Catalysed by alanine dehydrogenase: HALLA_00540, HALLA_11415, HALLA_19040.
* L-Alanine => Pyruvate. L-Alanine + Glyoxylate <=> Pyruvate + Glycine (R00369, EC 2.6.1.44). Catalysed by alanine-glyoxylate transaminase / serine-glyoxylate transaminase / serine-pyruvate transaminase: HALLA_12485.
* L-Aspartate <=> Oxaloacetate. L-Aspartate + 2-Oxoglutarate <=> Oxaloacetate + L-Glutamate (R00355, EC 2.6.1.1). Catalysed by aspartate aminotransferase: HALLA_09070, HALLA_12690.
* L-Aspartate => Oxaloacetate. L-Aspartate + H2O + Oxygen <=> Oxaloacetate + Ammonia + Hydrogen peroxide (R00357, EC 1.4.3.16). Catalysed by L-aspartate oxidase: HALLA_06490.
* L-Asparagine => L-Aspartate. L-Asparagine + H2O <=> L-Aspartate + Ammonia (R00485, EC 3.5.1.1). Catalysed by L-asparaginase: HALLA_00820.
* L-Aspartate <=> L-Asparagine. ATP + L-Aspartate + L-Glutamine + H2O <=> AMP + Diphosphate + L-Asparagine + L-Glutamate (R00578, EC 6.3.5.4). Catalysed by asparagine synthase (glutamine-hydrolysing): HALLA_11435, HALLA_15630.
* L-Aspartate => N6-(1,2-Dicarboxyethyl)-AMP. GTP + IMP + L-Aspartate <=> GDP + Orthophosphate + N6-(1,2-Dicarboxyethyl)-AMP (R01135, EC 6.3.4.4). Catalysed by adenylosuccinate synthase: HALLA_09895.
* N6-(1,2-Dicarboxyethyl)-AMP => Fumarate. N6-(1,2-Dicarboxyethyl)-AMP <=> Fumarate + AMP (R01083, EC 4.3.2.2). Catalysed by adenylosuccinate lyase: HALLA_08505.
* L-Aspartate => N-Carbamoyl-L-aspartate. Carbamoyl phosphate + L-Aspartate <=> Orthophosphate + N-Carbamoyl-L-aspartate (R01397, EC 2.1.3.2). Catalysed by aspartate carbamoyltransferase catalytic subunit: HALLA_11120; aspartate carbamoyltransferase regulatory subunit: HALLA_11115.
* L-Aspartate => N-(L-Arginino)succinate. ATP + L-Citrulline + L-Aspartate <=> AMP + Diphosphate + N-(L-Arginino)succinate (R01954, EC 6.3.4.5). Catalysed by argininosuccinate synthase: HALLA_05475.
* N-(L-Arginino)succinate => Fumarate. N-(L-Arginino)succinate <=> Fumarate + L-Arginine (R01086, EC 4.3.2.1). Catalysed by argininosuccinate lyase: HALLA_05480.

[Compounds on the reference map, across all species]
Ammonia; Pyruvate; L-Glutamate; 2-Oxoglutarate; Oxaloacetate; L-Alanine; Succinate; L-Aspartate; L-Glutamine; Fumarate; L-Asparagine; Citrate; Carbamoyl phosphate; Succinate semialdehyde; 4-Aminobutanoate; D-Glucosamine 6-phosphate; D-Aspartate; N-Carbamoyl-L-aspartate; 2-Oxoglutaramate; N-Acetyl-L-aspartate; 2-Oxosuccinamate; 5-Phosphoribosylamine; N-(L-Arginino)succinate; N6-(1,2-Dicarboxyethyl)-AMP; (S)-1-Pyrroline-5-carboxylate; N-Acetylaspartylglutamate; beta-Citryl-L-glutamate; N-Acetylaspartylglutamylglutamate

[Related pathways]
* Glycolysis / Gluconeogenesis; Citrate cycle (TCA cycle); Arginine biosynthesis; Purine metabolism; Pyrimidine metabolism; Glycine, serine and threonine metabolism; Monobactam biosynthesis; Lysine biosynthesis; Arginine and proline metabolism; Histidine metabolism; beta-Alanine metabolism; Cyanoamino acid metabolism; D-Amino acid metabolism; Glutathione metabolism; Amino sugar and nucleotide sugar metabolism; Pyruvate metabolism; Glyoxylate and dicarboxylate metabolism; Butanoate metabolism; C5-Branched dibasic acid metabolism; Nicotinate and nicotinamide metabolism; Pantothenate and CoA biosynthesis; Porphyrin metabolism; Nitrogen metabolism
